Chlorocyclohexane and chlorobenzene degradation in unclassified ML615J-28 Tenericutes (metagenomic species pangenome msp_1008)
Subsystem of Gut microbiome atlas model msp_1008, a genome-scale metabolic model of unclassified ML615J-28 Tenericutes (metagenomic species pangenome msp_1008). It holds 4 reactions.
The model file names no subsystems; reactions are grouped by the subsystem or pathway that their identifiers have in BiGG, VMH, KEGG or MetaCyc, so a group may be only a fragment of its pathway.

1. 1,3,4,6-Tetrachloro-1,4-cyclohexadiene chlorohydrolase (rxn03670), EC 3.8.1.5
   H2O + 1,3,4,6-Tetrachloro-1,4-cyclohexadiene ⇌ H+ + Cl- + 2,4,5-Trichloro-2,5-cyclohexadiene-1-ol  (cytosol)

2. rxn03671, EC 3.8.1.5
   H2O + 2,4,5-Trichloro-2,5-cyclohexadiene-1-ol ⇌ H+ + Cl- + 2,5-Dichloro-2,5-cyclohexadiene-1,4-diol  (cytosol)

3. beta-hexachlorocyclohexane halidohydrolase (rxn07484), EC 3.8.1.5
   H2O + beta-BHC ⇌ H+ + Cl- + beta-2,3,4,5,6-Pentachlorocyclohexanol  (cytosol)

4. beta-2,3,4,5,6-Pentachlorocyclohexanol halidohydrolase (rxn07485), EC 3.8.1.5
   H2O + beta-2,3,4,5,6-Pentachlorocyclohexanol ⇌ H+ + Cl- + beta-2,3,5,6-Tetrachloro-1,4-cyclohexanediol  (cytosol)